beta-Lactam resistance - Corynebacterium genitalium
KEGG pathway cgp01501
Organism: Corynebacterium genitalium (Prokaryotes > Bacteria > Actinomycetota > Corynebacterium)
Projected from a reference pathway through KEGG orthologs, so not all of it need apply to this organism.
Class: Human Diseases > Drug resistance: antimicrobial

Interactions and regulation (reference wiring, genes placed by orthology)
  beta-Lactam antibiotics inhibits KBP53_07860 [ftsI].

Genes
  KBP53_10450: glycoside hydrolase family 3 protein [K01207; EC 3.2.1.52]
  KBP53_07860: penicillin-binding protein 2 [K03587; EC 3.4.16.4]
